Pectin degradation in Paenibacillus tyrphae

Class: Glycan metabolism. Proteins placed by automatic annotation (unreviewed entries).

Sub-pathway: 2-dehydro-3-deoxy-D-gluconate from pectin
Step 4 of 5: 5-dehydro-4-deoxy-D-glucuronate isomerase (EC 5.3.1.17). Genes: kduI (ET33_31680, A0A081P6U5)
  5-dehydro-4-deoxy-D-glucuronate = 3-deoxy-D-glycero-2,5-hexodiulosonate [RHEA:23896]
